Target: Abcb6
Organism: Mus musculus (translated from human by orthology)
Evidence: text mining, prediction, high-throughput screens or automatic expansion of pathway diagrams; not curated as such by hand
Identifier: Q9DC29
Protein name: ATP-binding cassette sub-family B member 6

Text-mined or predicted regulation:
Ahr induces transcription of Abcb6 [ExTRI; PMID 22761424]
Hnf1b (Hepatocyte nuclear factor 1-beta) induces transcription of Abcb6 [ExTRI; PMID 9671480]
Hsf1 (Heat shock factor protein 1) induces transcription of Abcb6 [ExTRI; PMID 24165036]
Myc (Myc proto-oncogene protein) induces transcription of Abcb6 [ExTRI, RegNetwork, TRED, DoRothEA confidence D; PMID 21693596]
Transcription factors without a cited paper, each regulates transcription of Abcb6: Bach1, Hmgn3, Tgif2 [ReMap, DoRothEA confidence D]; Usf1 [ENCODE-proximal]